Organism: Medicago truncatula
Source: MapMan bin assignment (PLAZA 5.0)

Genes assigned to this bin (1):
- Medtr0212s0080

MapMan bin: Cellular respiration > oxidative phosphorylation > NADH dehydrogenase complex > module Q (electron output) > component NQO5
Identifier: 2.4.1.2.2
Parent bin: Cellular respiration > oxidative phosphorylation > NADH dehydrogenase complex > module Q (electron output)
